Organism: Asparagus officinalis
Source: MapMan bin assignment (PLAZA 5.0)

Genes assigned to this bin (1):
- evm.TU.AsparagusV1_06.232.V1.1

MapMan bin: Lipid metabolism > lipid A biosynthesis > UDP-3-O-(3-hydroxymyristoyl)glucosamine N-acyltransferase (LpxD)
Identifier: 5.6.3
Parent bin: Lipid metabolism > lipid A biosynthesis
